Toluene degradation - Pseudazoarcus pumilus
KEGG pathway atw00623
Organism: Pseudazoarcus pumilus (Prokaryotes > Bacteria > Betaproteobacteria > Pseudazoarcus)
Projected from a reference pathway through KEGG orthologs, so not all of it need apply to this organism.
Class: Metabolism > Xenobiotics biodegradation and metabolism

Reactions:
* 3-Chloro-2-methyldienelactone => 3-Chloro-2-methylmaleylacetate. 3-Chloro-2-methyldienelactone + H2O <=> 3-Chloro-2-methylmaleylacetate (R09220, EC 3.1.1.45). Catalysed by carboxymethylenebutenolidase: C0099_02220.
* 2-Chloro-5-methyl-cis-dienelactone => 2-Chloro-5-methylmaleylacetate. 2-Chloro-5-methyl-cis-dienelactone + H2O <=> 2-Chloro-5-methylmaleylacetate (R09222, EC 3.1.1.45). Catalysed by carboxymethylenebutenolidase: C0099_02220.
